Photosynthesis > carbon dioxide-bicarbonate interconversion > beta-type carbonic anhydrase
Actinidia chinensis, MapMan bin assignment (PLAZA 5.0)

Identifier: 1.5.2
Parent bin: Photosynthesis > carbon dioxide-bicarbonate interconversion

Genes assigned to this bin (6):
Actinidia06019, Actinidia36090, Actinidia19317, Actinidia08165, Actinidia24016, Actinidia00299
